Prephenate biosynthesis in Fervidicola ferrireducens

Class: Metabolic intermediate biosynthesis. Proteins placed by automatic annotation (unreviewed entries).

Sub-pathway: prephenate from chorismate
Step 1 of 1: chorismate mutase (EC 5.4.99.5). Genes: aroH (AN618_08720, A0A140LBD5)
  chorismate = prephenate [RHEA:13897]
